Pathway: Starch and sucrose metabolism - Rouxiella badensis subsp. acadiensis
KEGG pathway rbad00500
Organism: Rouxiella badensis subsp. acadiensis (Prokaryotes > Bacteria > Enterobacteria > Rouxiella)
Genes are placed on KEGG's reference pathway by orthology. The organism may not use every step.
Class: Metabolism > Carbohydrate metabolism

[Glycogen biosynthesis, glucose-1P => glycogen/starch (module M00854, complete in this genome)]
1. D-Glucose 1-phosphate => UDP-glucose. UTP + D-Glucose 1-phosphate <=> Diphosphate + UDP-glucose (R00289, EC 2.7.7.9). Catalysed by UTP--glucose-1-phosphate uridylyltransferase: galU (H2866_20955).
2. UDP-glucose => Amylose. Reaction R00292. No gene is listed for this step.
3. From the substrate of step 1: D-Glucose 1-phosphate => ADP-glucose. ATP + D-Glucose 1-phosphate <=> Diphosphate + ADP-glucose (R00948, EC 2.7.7.27). Catalysed by glucose-1-phosphate adenylyltransferase: glgC (H2866_06995).
4. ADP-glucose => Amylose. ADP-glucose + Amylose <=> ADP + Amylose (R02421, EC 2.4.1.21). Catalysed by starch synthase: glgA (H2866_06990).
5. Amylose <=> Starch (R02110, EC 2.4.1.18). Catalysed by 1,4-alpha-glucan branching enzyme: glgB (H2866_07005).

[Glycogen degradation, glycogen => glucose-6P (module M00855, complete in this genome)]
1. Starch => D-Glucose 1-phosphate. Starch + Orthophosphate <=> Amylose + D-Glucose 1-phosphate (R02111, EC 2.4.1.1). Catalysed by glycogen phosphorylase: malP (H2866_06940), glgP (H2866_06985); 4-alpha-glucanotransferase: malQ (H2866_06935); glycogen debranching enzyme: glgX (H2866_07000).
2. D-Glucose 1-phosphate <=> D-Glucose 6-phosphate (R08639, EC 5.4.2.2). Catalysed by phosphoglucomutase: pgm (H2866_13410).

[Further reactions]
  Starch => Maltodextrin. Starch + n H2O <=> (n+1) Maltodextrin (R11261, EC 3.2.1.68). Catalysed by isoamylase: glgX (H2866_18540).
  D-Glucose => D-Glucose 6-phosphate. ATP + D-Glucose <=> ADP + D-Glucose 6-phosphate (R00299, EC 2.7.1.2). Catalysed by glucokinase: glk (H2866_01950).
  alpha,alpha-Trehalose => D-Glucose. alpha,alpha-Trehalose + H2O <=> 2 D-Glucose (R00010, EC 3.2.1.28). Catalysed by alpha,alpha-trehalase: treF (H2866_10600).
  D-Glucose 6-phosphate <=> D-Fructose 6-phosphate (R00771, EC 5.3.1.9). Catalysed by glucose-6-phosphate isomerase: pgi (H2866_09630).
  UDP-glucose + D-Glucose 6-phosphate => alpha,alpha'-Trehalose 6-phosphate. UDP-glucose + alpha-D-Glucose 6-phosphate <=> UDP + alpha,alpha'-Trehalose 6-phosphate (R02737, EC 2.4.1.15). Catalysed by trehalose 6-phosphate synthase: otsA (H2866_10605).
  alpha,alpha'-Trehalose 6-phosphate => alpha,alpha-Trehalose. alpha,alpha'-Trehalose 6-phosphate + H2O <=> alpha,alpha-Trehalose + Orthophosphate (R02778, EC 3.1.3.12). Catalysed by trehalose 6-phosphate phosphatase: otsB (H2866_10610).
  alpha,alpha-Trehalose => alpha,alpha'-Trehalose 6-phosphate. alpha,alpha-Trehalose + Protein N(pi)-phospho-L-histidine <=> alpha,alpha'-Trehalose 6-phosphate + Protein histidine (R02780, EC 2.7.1.201). Catalysed by sugar PTS system EIIA component: crr (H2866_02125).
  Cellobiose => D-Glucose. Cellobiose + H2O <=> 2 D-Glucose (R00306, EC 3.2.1.21). Catalysed by beta-glucosidase: bglX (H2866_05570), H2866_08975, H2866_21500.
  Cellobiose => 6-Phospho-beta-D-glucosyl-(1,4)-D-glucose. Protein N(pi)-phospho-L-histidine + Cellobiose <=> Protein histidine + 6-Phospho-beta-D-glucosyl-(1,4)-D-glucose (R11172, EC 2.7.1.205). Catalysed by cellobiose PTS system EIIA component: H2866_03345, H2866_04150, H2866_18995; cellobiose PTS system EIIB component: H2866_03340, H2866_04135, H2866_18985; cellobiose PTS system EIIC component: celB (H2866_03355), H2866_04145, H2866_18990.
  6-Phospho-beta-D-glucosyl-(1,4)-D-glucose => D-Glucose 6-phosphate + D-Glucose. 6-Phospho-beta-D-glucosyl-(1,4)-D-glucose + H2O <=> D-Glucose + D-Glucose 6-phosphate (R00839, EC 3.2.1.86). Catalysed by 6-phospho-beta-glucosidase: H2866_03350; 6-phospho-beta-glucosidase: ascB (H2866_02925), H2866_04140, H2866_19000, H2866_19005, H2866_20460, ascB (H2866_21330).
  Cellodextrin => Cellobiose + D-Glucose. Cellodextrin + (n-2) H2O <=> (n-2) D-Glucose + Cellobiose (R02887, EC 3.2.1.21). Catalysed by beta-glucosidase: bglX, H2866_08975, H2866_21500.
  Maltose => D-Glucose. Maltose + H2O <=> 2 D-Glucose (R00028, EC 3.2.1.20). Catalysed by alpha-glucosidase: H2866_02670, H2866_17840.
  Maltose => Maltose 6'-phosphate. Protein N(pi)-phospho-L-histidine + Maltose <=> Protein histidine + Maltose 6'-phosphate (R04111, EC 2.7.1.208). Catalysed by sugar PTS system EIIA component: crr; maltose/glucose PTS system EIICB component: H2866_04200, H2866_19670.
  Maltose => D-Glucose + Amylose. Amylose + n D-Glucose <=> n Maltose (R05196, EC 2.4.1.25). Catalysed by 4-alpha-glucanotransferase: malQ.
  Sucrose => D-Glucose + D-Fructose. Sucrose + H2O <=> D-Fructose + D-Glucose (R00801, EC 3.2.1.20, 3.2.1.26). Catalysed by alpha-glucosidase: H2866_02670, H2866_17840; beta-fructofuranosidase: H2866_17855, H2866_22310.
  D-Fructose => D-Fructose 6-phosphate. ATP + D-Fructose <=> ADP + D-Fructose 6-phosphate (R00760, EC 2.7.1.4). Catalysed by fructokinase: mak (H2866_12395), H2866_22295.
  Sucrose => Sucrose 6-phosphate. Sucrose + Protein N(pi)-phospho-L-histidine <=> Sucrose 6-phosphate + Protein histidine (R00811, EC 2.7.1.211). Catalysed by sucrose PTS system EIIBCA or EIIBC component: H2866_12275, H2866_22305.
  Sucrose 6-phosphate => D-Fructose + D-Glucose 6-phosphate. Sucrose 6-phosphate + H2O <=> D-Fructose + D-Glucose 6-phosphate (R03921, EC 3.2.1.26). Catalysed by beta-fructofuranosidase: H2866_17855, H2866_22310.
  beta-D-Glucoside => D-Glucose. beta-D-Glucoside + H2O <=> D-Glucose + ROH (R03527, EC 3.2.1.21). Catalysed by beta-glucosidase: bglX, H2866_08975, H2866_21500.

[Modules complete in this genome]
  Glycogen degradation, glycogen => glucose-6P (M00855)
  Glycogen biosynthesis, glucose-1P => glycogen/starch (M00854)
